Lipopolysaccharide Biosynthesis / Recycling in Methanococcus aeolicus Nankai-3
Subsystem of KBase model GCF_000017185.1, a genome-scale metabolic model of Methanococcus aeolicus Nankai-3. It holds 10 reactions and 1 gene.
The model file names no subsystems; reactions are grouped by the subsystem or pathway that their identifiers have in BiGG, VMH, KEGG or MetaCyc, so a group may be only a fragment of its pathway.

1. LPS heptose kinase I (LPS core synthesis) (rxn08708_c0)
   ATP + heptosyl-heptosyl-kdo2-lipidA -> ADP + 4 H+ + phospho-heptosyl-heptosyl-kdo2-lipidA  (cytosol)

2. heptosyltransferase III (LPS core synthesis) (rxn08712_c0)
   ADP-L-glycero-D-manno-heptose + phospho-heptosyl-heptosyl-kdo2-lipidA <-> ADP + heptosyl-phospho-heptosyl-heptosyl-kdo2-lipidA  (cytosol)
   Genes: MAEO_RS01955

3. LPS heptose kinase II (LPS core synthesis) (rxn08709_c0)
   ATP + heptosyl-phospho-heptosyl-heptosyl-kdo2-lipidA -> ADP + H+ + phospho-heptosyl-phospho-heptosyl-heptosyl-kdo2-lipidA  (cytosol)

4. 3-deoxy-D-manno-octulosonic acid transferase III (LPS core biosynthesis) (rxn08954_c0)
   CMP-KDO + phospho-heptosyl-phospho-heptosyl-heptosyl-kdo2-lipidA -> CMP + H+ + kdo-phospho-heptosyl-phospho-heptosyl-heptosyl-kdo2-lipidA  (cytosol)

5. rhamnosyltransferase I (LPS core biosynthesis) (rxn09225_c0)
   4 H+ + dTDP-rhamnose + kdo-phospho-heptosyl-phospho-heptosyl-heptosyl-kdo2-lipidA -> dTDP + inner core oligosaccharide lipid A  (cytosol)

6. glucosyltransferase I (LPS core synthesis) (rxn08618_c0)
   UDP-glucose + inner core oligosaccharide lipid A -> UDP + 4 H+ + glucosyl-inner core oligosaccharide lipid A  (cytosol)

7. galactosyltransferase I (LPS core synthesis) (rxn08583_c0)
   UDP-glucose + glucosyl-inner core oligosaccharide lipid A -> UDP + galactosyl-glucosyl-inner core oligosaccharide lipid A  (cytosol)

8. glucosyltransferase II (LPS core synthesis) (rxn08619_c0)
   UDP-glucose + galactosyl-glucosyl-inner core oligosaccharide lipid A -> UDP + glucosyl-galactosyl-glucosyl-inner core oligosaccharide lipid A  (cytosol)

9. glucosyltransferase III (LPS core synthesis) (rxn08620_c0)
   UDP-glucose + glucosyl-galactosyl-glucosyl-inner core oligosaccharide lipid A -> UDP + glucosyl-glucosyl-galactosyl-glucosyl-inner core oligosaccharide lipid A  (cytosol)

10. heptosyltransferase IV (LPS core synthesis) (rxn08713_c0)
   ADP-L-glycero-D-manno-heptose + glucosyl-glucosyl-galactosyl-glucosyl-inner core oligosaccharide lipid A -> ADP + core oligosaccharide lipid A  (cytosol)